MapMan bin: Secondary metabolism > nitrogen-containing secondary compounds > betaines > betaine synthesis
Species: Ostreococcus lucimarinus
Database: MapMan bin assignment (Mercator4 X4, Ensembl Plants 39)
Identifier: 9.3.2.1
Parent bin: Secondary metabolism > nitrogen-containing secondary compounds > betaines
Child terms with annotated genes: Secondary metabolism > nitrogen-containing secondary compounds > betaines > betaine synthesis > betaine-aldehyde dehydrogenase (1)

Secondary metabolism > nitrogen-containing secondary compounds > betaines > betaine synthesis > betaine-aldehyde dehydrogenase (1):
- OSTLU_50750 (predicted protein)
